siroheme biosynthesis

Organism: Brassica rapa FPsc
Source: Brapa_fpscCyc enzyme list, placed on PMN pathways by enzyme name (computationally predicted pathway/genome database)

Steps:
1. S-adenosyl-L-methionine + uroporphyrinogen-III => H+ + S-adenosyl-L-homocysteine + precorrin-1 (EC 2.1.1.107; UROPORIIIMETHYLTRANSA-RXN)
   enzyme: S-adenosyl-L-methionine:uroporphyrinogen-III C-methyltransferase, encoded by Brara.D01101
2. S-adenosyl-L-methionine + precorrin-1 => S-adenosyl-L-homocysteine + precorrin-2 (EC 2.1.1.107; RXN-8675)
   enzyme: S-adenosyl-L-methionine:precorrin-1 C-methyltransferase, encoded by Brara.D01101
3. precorrin-2 + NAD+ => 2 H+ + sirohydrochlorin + NADH (EC 1.3.1.76; DIMETHUROPORDEHYDROG-RXN)
   no enzyme is linked to this step in the database
4. sirohydrochlorin + Fe2+ => 2 H+ + siroheme (EC 4.99.1.4; SIROHEME-FERROCHELAT-RXN)
   enzyme: sirohydrochlorin ferrochelatase, encoded by Brara.H00255

Genes (2): Brara.D01101, Brara.H00255

Identifier: PWY-5194
Pathway class: Porphyrin Compound Biosynthesis
Linked pathways: uroporphyrinogen-III -> tetrapyrrole biosynthesis I (from glutamate)
Evidence in the reference record: experimental

Summary (from the reference record of this pathway):
General background: Siroheme is an iron-containing isobacteriochlorin, a modified tetrapyrrole similar in structure to both heme and chlorophyll that was discovered in 1973 [PMID 4583265]. Siroheme is covalently coupled to an iron-sulfur cluster ([FeS]) to form an electronically integrated metallo-cofactor for delivering electrons to substrate. Siroheme biosynthesis starts by the same route as other tetrapyrroles (see tetrapyrrole biosynthesis I (from glutamate)) and branches out on the intermediate uroporphyrinogen-III. Methylation of uroporphyrinogen-III directs it toward siroheme biosynthesis (this pathway), a heme-like prosthetic group that is found in only two but indispensable plant enzymes, sulfite and nitrite reductases [PMID 9006913]. On the other side decarboxylation of uroporphyrinogen-III results in chlorophyllide a biosynthesis I (aerobic, light-dependent) [PMID 14633982] and/or heme biosynthesis II (anaerobic) [PMID 17416636]. About the pathway: For siroheme synthesis, methylation occurs at positions 2 and 7, forming dihydrosirohydrochlorin (also known as precorrin-2) [PMID 8953249] [PMID 9006913]. The enzyme that catalyzes this reaction(s), uroporphyrin III methyltransferase, requires S-adenosyl-L-methionine as a methyl donor, and has been located in the chloroplast which coincides with the localization of other tetrapyrrole biosynthetic enzymes as well as sulfite and nitrite reductase, for which siroheme constitutes a prosthetic group. For instance, through nitrate metabolism many diverse responses at the mRNA level in Arabidopsis thaliana have been demonstrated to occur that involve various enzymes of essential metabolic and signaling pathways [PMID 10948265]. In contrast to the trifunctional counterpart enzyme in bacteria the corresponding steps in plants are catalyzed by single enzymes [PMID 9006913]. The second step of the three step pathway to siroheme, the oxidation of precorrin-2 to sirohydrochlorin is catalyzed by precorrin-2 dehydrogenase, an enzyme that has not yet been characterized in plants. The final step, the chalation of ferrous iron to sirohydrochlorin forming siroheme is catalyzed by sirohydrochlorin ferrochelatase possessing an integral Fe-S center which has been discussed as indication to the close association with the metabolism of sulfur and iron [PMID 15545265].
